EMBL GEMs Marinomonas mediterranea MMB 1: Exchange and demand reactions
Organism: Marinomonas mediterranea MMB 1
234 reactions.

Boundary reactions, extracellular space, both ways: D-Glucose; H2O; 2',3'-Cyclic AMP; 2',3'-Cyclic CMP; 2',3'-Cyclic GMP; 2',3'-Cyclic UMP; H+; Bicarbonate; 2-Phosphoglycolate; 3,4-Dihydroxy-trans-cinnamate; 3,4-Dihydroxyphenylacetaldehyde; L-Leucine; 3'-AMP; 3'-cmp; 3'-GMP; 3-Hydroxypropanoate; 3-Methylbutanoic acid; L-alanine-D-glutamate-meso-2,6-diaminoheptanedioate; 3'-UMP; L-Alanine; 4-Hydroxy-L-threonine; Chloride; L-alanine-D-glutamate-meso-2,6-diaminoheptanedioate-D-alanine; 5-Methylthio-D-ribose; 6-Phospho-D-gluconate; Dextrin; L-Arabinose; 4-Aminobutanoate; Acetaldehyde; N-Acetyl-D-galactosamine 1-phosphate; N-Acetyl-D-glucosamine 1-phosphate; Acetate; Choline; N-Acetylneuraminate; Phosphate; O-Acetyl-L-serine; R Acetoin; Adenosine; Inosine; Ammonium; Agmatine; 2-Oxoglutarate; L-Malate; D-Alanyl-D-alanine; L-Asparagine; L-Cysteine; D-Alanine; L-Glutamine; Glycine; L-Serine; L-Threonine; L-Arginine; AMP; Cys-Gly; Maltose; N-Acetyl-D-glucosamine(anhydrous)N-Acetylmuramic acid; D Arabinose; Fe3+; L-Lysine; Ornithine; L-Aspartate; L-Phenylalanine; Arsenite; Arsenate; Potassium; L-Proline; Methanol; Butanol; Butyrate (n-C4:0); Benzyl alcohol; Benzoate; Calcium; Choline sulfate; Citrate; Magnesium; Mn2+; Co2+; Zinc; Succinate; Formate; Cold adapted KDO(2)-lipid (A); Oxalate; CMP; CO2; Coniferol; P-Cresol; Cytosine; Cu2+; Hydrogen cyanide; Cyanate; O2; L-Glutamate; Cytidine; Diacetyl; Deoxyadenosine; Deoxyinosine; DAMP; Decanoate (n-C10:0); DCMP; Deoxycytidine; Dodecanoate (n-C12:0); DGMP; Deoxyguanosine; Dihydroxyacetone; DIMP; D-Lactate; Dimethyl sulfide; Dimethyl sulfoxide; Dopamine; D-Serine; DTMP; DUMP; Deoxyuridine; Hexadecanoate (n-C16:0); Hexadecenoate (n-C16:1); Octadecanoate (n-C18:0); Octadecenoate (n-C18:1); Tetradecanoate (n-C14:0); Ethanol; H2; Formaldehyde; Fe2+; Fe(III)dicitrate; Enterochelin; Fe-enterobactin; D-Fructose; D-Fructuronate; Fumarate; D-Glucose 1-phosphate; Sn-Glycero-3-phosphocholine; Sn-Glycero-3-phosphoethanolamine; Glycerophosphoglycerol; Sn-Glycero-3-phospho-1-inositol; Glycerophosphoserine; Alpha-D-Galactose 1-phosphate; Reduced glutathione; D-Gluconate; D-Glucuronate 1-phosphate; D-Glucuronate; Glycerol 3-phosphate; Glycine betaine; Glycerol 2-phosphate; Glycolate; Glycerol; 4-Amino-4-deoxy-L-arabinose modified core oligosaccharide lipid A (G. metallireducens, variant 1); GMP; Guanosine; Hydrogen peroxide; Guanine; Hydrogen sulfide.
Boundary reactions, extracellular space, both ways: L-Histidine; L-Homoserine; 4-Hydroxyphenylacetate; Hypoxanthine; Hexanoate (n-C6:0); Taurine; Isobutyrate; L-Isoleucine; IMP; Indole; Myo-Inositol; KDO(2)-lipid IV(A); Lactose; L-alanine-L-glutamate; KDO(2)-lipid (A); L-Lactate; Maltoheptaose; Melibiose; L-Methionine; Molybdate; Undecaprenyl diphosphate; M-Xylene; Nitrous oxide; Nicotinate; NMN; Nitrite; UMP; Nitrate; Nitric oxide; Octanoate (n-C8:0); Phenylacetaldehyde; Phthiocerol dimycocerosate A (Mtb); Propionate (n-C3:0); Phenylpropanoate; L-Prolinylglycine; Putrescine; P-methyltoluene; Pyridoxamine; Pyridoxine; Pyruvate; Quinate; UDPglucose; Sulfate; L-Tryptophan; L-Tyrosine; L-Valine; Spermidine; Thiocyanate; UDPgalactose; Urea; D-Ribose; Salmochelin-S4-Fe-III; Salmochelin-S4; Sulfite; Sulfur; Sucrose; Trans 4 Hydroxycinnamate; D-tartrate; L-tartrate; Tetrathionate; Thiamin; Thymidine; Trimethylamine; Trimethylamine N-oxide; Toluene; Trehalose; Thiosulfate; Tetradecenoate (n-C14:1); UDP-N-acetyl-D-glucosamine; Undecaprenyl phosphate; UDP-N-acetyl-D-galactosamine; UDP-D-glucuronate; Xanthine; Xanthosine 5'-phosphate; Xanthosine; L-Xylulose.
Boundary reactions, cytosol, leaves the system: 2-Octaprenyl-6-hydroxyphenol; 4-Hydroxy-benzyl alcohol; 5'-deoxyribose; Bis-molybdopterin guanine dinucleotide; Heme O; Lipoate (protein bound); (2R,4S)-2-methyl-2,3,3,4-tetrahydroxytetrahydrofuran; Siroheme.